EMBL GEMs Zymomonas mobilis subsp mobilis ATCC 10988: Methionine Metabolism
Organism: Zymomonas mobilis subsp mobilis ATCC 10988
12 reactions and 10 genes.
The model file names no subsystems; reactions are grouped by the subsystem or pathway that their identifiers have in BiGG, VMH, KEGG or MetaCyc, so a group may be only a fragment of its pathway.

reaction | equation | compartment | EC | gene rule | PMID
AHCi: Adenosylhomocysteinase | S-Adenosyl-L-homocysteine + H2O <=> Adenosine + L-Homocysteine | cytosol | 3.3.1.1 | WP_012817455.1 | -
METS: Methionine synthase | 5-Methyltetrahydrofolate + L-Homocysteine => H+ + L-Methionine + 5,6,7,8-Tetrahydrofolate | cytosol | 2.1.1.13 | WP_014500443.1 or WP_014501044.1 | -
METAT: Methionine adenosyltransferase | ATP + H2O + L-Methionine => S-Adenosyl-L-methionine + Phosphate + Diphosphate | cytosol | 2.5.1.6 | WP_011240214.1 | -
METOX1s: Methionine oxidation (spontaneous) | Hydrogen peroxide + L-Methionine => H2O + L-Methionine Sulfoxide | cytosol | - | none (spontaneous) | -
METSOXR1: L-methionine-S-oxide reductase | L-Methionine Sulfoxide + Reduced thioredoxin => H2O + L-Methionine + Oxidized thioredoxin | cytosol | 1.8.4.14 | WP_014500445.1 or (WP_014500394.1 and WP_014500445.1) | -
METOX2s: Methionine oxidation 2 (spontaneous) | Hydrogen peroxide + L-Methionine => H2O + L-methionine-R-sulfoxide | cytosol | - | none (spontaneous) | -
METSOXR2: L-methionine-R-sulfoxide reductase | L-methionine-R-sulfoxide + Reduced thioredoxin => H2O + L-Methionine + Oxidized thioredoxin | cytosol | 1.8.4.14 | WP_014500445.1 | -
METS_1: METS | 5-Methyltetrahydrofolate + L-Homocysteine => L-Methionine + 5,6,7,8-Tetrahydrofolate | cytosol | 2.1.1.13 | WP_014500443.1 or WP_014501044.1 | -
AHCYSNS: S-adenosylhomocysteine nucleosidase | S-Adenosyl-L-homocysteine + H2O => Adenine + S-Ribosyl-L-homocysteine | cytosol | 3.2.2.9 | WP_014500505.1 | -
HSERTA: Homoserine O trans acetylase | Acetyl-CoA + L-Homoserine <=> CoA + O Acetyl L homoserine | cytosol | 2.3.1.31 | WP_014500710.1 or (WP_014500709.1 and WP_014500710.1) | -
METB1: Metb1 | L-Cysteine + O Acetyl L homoserine => Acetate + L-Cystathionine + H+ | cytosol | 2.5.1.48 | - | -
CYSTL: Cystathionine b-lyase | L-Cystathionine + H2O => L-Homocysteine + Ammonium + Pyruvate | cytosol | 4.4.1.8 | WP_014500762.1 | -